Predicted complex ENOX1-ENOX2-POP4-POP5 and others
Organism: Homo sapiens
Complex Portal accession: CPX-16781

Components:
- RPP40 (Ribonuclease P protein subunit p40, UniProt O75818)
- RPP14 (Ribonuclease P protein subunit p14, UniProt O95059)
- POP4 (Ribonuclease P protein subunit p29, UniProt O95707)
- RPP38 (Ribonuclease P protein subunit p38, UniProt P78345)
- RPP30 (Ribonuclease P protein subunit p30, UniProt P78346)
- ENOX2 (Ecto-NOX disulfide-thiol exchanger 2, UniProt Q16206)
- RMP24 (Ribonuclease MRP protein subunit p24, UniProt Q32NC0)
- ENOX1 (Ecto-NOX disulfide-thiol exchanger 1, UniProt Q8TC92)
- POP5 (Ribonuclease P/MRP protein subunit POP5, UniProt Q969H6)
- RPP25 (Ribonuclease P protein subunit p25, UniProt Q9BUL9)
- RPP21 (Ribonuclease P protein subunit p21, UniProt Q9H633)

hu.MAP: huMAP3_06709.1
Evidence: machine learning method evidence used in automatic assertion (ECO:0008004)